Purine nucleoside salvage in Oreochromis aureus

Class: Purine metabolism. Proteins placed by automatic annotation (unreviewed entries).

Member: purine-nucleoside phosphorylase (EC 2.4.2.1). Genes: pnp5a (A0A668U4B8)
  guanosine + phosphate = alpha-D-ribose 1-phosphate + guanine [RHEA:13233]
  inosine + phosphate = alpha-D-ribose 1-phosphate + hypoxanthine [RHEA:27646]
  2'-deoxyinosine + phosphate = 2-deoxy-alpha-D-ribose 1-phosphate + hypoxanthine [RHEA:27750]
  2'-deoxyguanosine + phosphate = 2-deoxy-alpha-D-ribose 1-phosphate + guanine [RHEA:27738]
Member: purine-nucleoside phosphorylase (EC 2.4.2.1). Genes: mtap (A0A668UH08)
  a purine D-ribonucleoside + phosphate = a purine nucleobase + alpha-D-ribose 1-phosphate [RHEA:19805]
Member: purine-nucleoside phosphorylase (EC 2.4.2.1). Genes: pnp4a (A0A668SIP3), pnp6 (A0A668TTB0)
  inosine + phosphate = alpha-D-ribose 1-phosphate + hypoxanthine [RHEA:27646]
  guanosine + phosphate = alpha-D-ribose 1-phosphate + guanine [RHEA:13233]
  2'-deoxyguanosine + phosphate = 2-deoxy-alpha-D-ribose 1-phosphate + guanine [RHEA:27738]
  2'-deoxyinosine + phosphate = 2-deoxy-alpha-D-ribose 1-phosphate + hypoxanthine [RHEA:27750]
Member: purine-nucleoside phosphorylase (EC 2.4.2.1). Genes: LOC116326705 (A0A668T4E2)
  inosine + phosphate = alpha-D-ribose 1-phosphate + hypoxanthine [RHEA:27646]
  guanosine + phosphate = alpha-D-ribose 1-phosphate + guanine [RHEA:13233]
  2'-deoxyinosine + phosphate = 2-deoxy-alpha-D-ribose 1-phosphate + hypoxanthine [RHEA:27750]
  2'-deoxyguanosine + phosphate = 2-deoxy-alpha-D-ribose 1-phosphate + guanine [RHEA:27738]
